Pentose and glucuronate interconversions in Bacteroides xylanisolvens ERR2221139
Subsystem of AGORA2 Bacteroides xylanisolvens ERR2221139, a genome-scale metabolic model of Bacteroides xylanisolvens ERR2221139, version 2.01. It holds 12 reactions and 13 genes.

1. arabinose-5-phosphate isomerase, EC 5.3.1.13
   D-ribulose 5-phosphate(2-) <-> D-Arabinose 5-phosphate  (cytosol)
   Genes: ERR2221139.contigs.RAST.CDS.3022

2. altronate hydrolase, EC 4.2.1.7
   D-Altronate -> 2-Dehydro-3-deoxy-D-gluconate + Water  (cytosol)
   Genes: ERR2221139.contigs.RAST.CDS.4466

3. 2-dehydro-3-deoxygluconokinase, EC 2.7.1.178, 2.7.1.45
   2-Dehydro-3-deoxy-D-gluconate + ATP -> 2-Dehydro-3-deoxy-D-gluconate 6-phosphate + ADP + proton  (cytosol)
   Genes: ERR2221139.contigs.RAST.CDS.4468

4. L-arabinose isomerase, EC 5.3.1.4
   L-arabinose <-> L-Ribulose  (cytosol)
   Genes: ERR2221139.contigs.RAST.CDS.254

5. glucuronate isomerase (D-glucuronate), EC 5.3.1.12
   D-glucuronate <-> D-Fructuronate  (cytosol)
   Genes: ERR2221139.contigs.RAST.CDS.774

6. Mannonate oxidoreductase, EC 1.1.1.57
   D-Mannonate + Nicotinamide adenine dinucleotide <-> D-Fructuronate + proton + Nicotinamide adenine dinucleotide - reduced  (cytosol)
   Genes: ERR2221139.contigs.RAST.CDS.1494 or ERR2221139.contigs.RAST.CDS.2668

7. glucuronate isomerase (D-galacturonate), EC 5.3.1.12
   D-Galacturonate <-> D-Tagaturonate  (cytosol)
   Genes: ERR2221139.contigs.RAST.CDS.774

8. tagaturonate reductase, EC 1.1.1.58
   D-Altronate + Nicotinamide adenine dinucleotide <-> proton + Nicotinamide adenine dinucleotide - reduced + D-Tagaturonate  (cytosol)
   Genes: ERR2221139.contigs.RAST.CDS.776

9. D-mannonate hydrolyase, EC 4.2.1.8
   D-Mannonate -> 2-Dehydro-3-deoxy-D-gluconate + Water  (cytosol)
   Genes: ERR2221139.contigs.RAST.CDS.1493 or ERR2221139.contigs.RAST.CDS.2669

10. L-ribulose-phosphate 4-epimerase, EC 5.1.3.4
   L-Ribulose 5-phosphate <-> D-xylulose 5-phosphate(2-)  (cytosol)
   Genes: ERR2221139.contigs.RAST.CDS.255

11. Rhamnulokinase, EC 2.7.1.5
   ATP + L-xylulose <-> ADP + proton + L-Xylulose 1-phosphate  (cytosol)
   Genes: ERR2221139.contigs.RAST.CDS.396

12. xylose isomerase, EC 5.3.1.5
   aldehydo-D-xylose <-> D-xylulose  (cytosol)
   Genes: ERR2221139.contigs.RAST.CDS.3462